Lysine biosynthesis - Pseudomonas corrugata
KEGG pathway pcg00300
Organism: Pseudomonas corrugata (Prokaryotes > Bacteria > other Gammaproteobacteria > Pseudomonas)
Genes are placed on KEGG's reference pathway by orthology. The organism may not use every step.
Only part of this genome's gene assignments is listed here.
Class: Metabolism > Amino acid metabolism

[Reactions]
- L-Aspartate => 4-Phospho-L-aspartate. ATP + L-Aspartate <=> ADP + 4-Phospho-L-aspartate (R00480, EC 2.7.2.4). Catalysed by aspartate kinase: AXG94_08450.
- L-Aspartate 4-semialdehyde => (2S,4S)-4-Hydroxy-2,3,4,5-tetrahydrodipicolinate. L-Aspartate 4-semialdehyde + Pyruvate <=> (2S,4S)-4-Hydroxy-2,3,4,5-tetrahydrodipicolinate + H2O (R10147, EC 4.3.3.7). Catalysed by 4-hydroxy-tetrahydrodipicolinate synthase: AXG94_20430.
- LL-2,6-Diaminoheptanedioate <=> meso-2,6-Diaminoheptanedioate (R02735, EC 5.1.1.7). Catalysed by diaminopimelate epimerase: AXG94_06505, AXG94_14275.
- N-Succinyl-2-L-amino-6-oxoheptanedioate <=> N-Succinyl-LL-2,6-diaminoheptanedioate. N-Succinyl-LL-2,6-diaminoheptanedioate + 2-Oxoglutarate <=> N-Succinyl-2-L-amino-6-oxoheptanedioate + L-Glutamate (R04475, EC 2.6.1.17). Catalysed by acetylornithine/N-succinyldiaminopimelate aminotransferase: AXG94_20190; N-succinyldiaminopimelate aminotransferase: AXG94_21165.
- L-Homoserine <=> L-Aspartate 4-semialdehyde. L-Homoserine + NAD+ <=> L-Aspartate 4-semialdehyde + NADH + H+ (R01773, EC 1.1.1.3). Catalysed by homoserine dehydrogenase: AXG94_20865.
- L-Homoserine <=> L-Aspartate 4-semialdehyde. L-Homoserine + NADP+ <=> L-Aspartate 4-semialdehyde + NADPH + H+ (R01775, EC 1.1.1.3). Catalysed by homoserine dehydrogenase: AXG94_20865.

[Modules complete in this genome]
- Lysine biosynthesis, succinyl-DAP pathway, aspartate => lysine (M00016)
